Glycosaminoglycan degradation in Dehalobacter sp. DCA
Subsystem of Path2Models BMID000000142248, a genome-scale metabolic model of Dehalobacter sp. DCA. It holds 2 reactions and 1 gene.
The model assigns no subsystems; reactions are grouped by the KEGG pathway of their KEGG reaction, so a group may be only a fragment of its pathway. Arrows are two-way because the pipeline did not curate directions.

- H2O + MNXM9283 ⇌ N-Acetylgalactosamine + MNXM9321 in the intracellular. MNXR17586_i (EC 3.2.1.35), encoded by DHBDCA_p2011.
- H2O + MNXM7898 ⇌ MNXM9321 + N-Acetylgalactosamine 4-sulfate in the intracellular. MNXR60523_i (EC 3.2.1.35), encoded by DHBDCA_p2011.